L484_022132 targets
Morus notabilis, PlantRegMap

Method: promoter motif matches that lie in conserved elements or pass the FunTFBS conservation filter

Targets with a functional binding site (FunTFBS) (16):
hypothetical, L484_001244, L484_012737, L484_015222, L484_019462, L484_019789, L484_019845, L484_019846, L484_020017, L484_021584, L484_022469, L484_025581, L484_025760, L484_026189, L484_026834, L484_027510

Targets with a motif in a conserved element (267):
L484_000760, L484_000858, L484_000999, L484_001046, L484_001088, L484_001099, L484_001358, L484_001377, L484_001666, L484_001946, L484_002062, L484_002145, L484_002157, L484_002173, L484_002186, L484_002324, L484_002330, L484_002435, L484_002464, L484_002532, L484_002533, L484_002576, L484_002833, L484_002901, L484_003087,
L484_003136, L484_003159, L484_003384, L484_003478, L484_003669, L484_003678, L484_003969, L484_004031, L484_004182, L484_004270, L484_004318, L484_004319, L484_004377, L484_004477, L484_004655, L484_004933, L484_004977, L484_005224, L484_005225, L484_005294, L484_005461, L484_005563, L484_005607, L484_005688, L484_005757,
L484_005774, L484_005949, L484_006017, L484_006018, L484_006067, L484_006173, L484_006294, L484_006851, L484_006917, L484_006928, L484_006994, L484_007151, L484_007218, L484_007219, L484_007252, L484_007349, L484_007382, L484_007389, L484_007686, L484_007706, L484_007720, L484_007750, L484_007767, L484_007848, L484_007995,
L484_008005, L484_008011, L484_008030, L484_008052, L484_008192, L484_008313, L484_008370, L484_008626, L484_008697, L484_008823, L484_008875, L484_009325, L484_009462, L484_009545, L484_009633, L484_009689, L484_009703, L484_009725, L484_009755, L484_009761, L484_009881, L484_010238, L484_010508, L484_010557, L484_010623,
L484_010971, L484_011171, L484_011237, L484_011274, L484_011533, L484_011626, L484_011671, L484_011693, L484_011702, L484_011881, L484_011976, L484_012190, L484_012424, L484_012430, L484_012432, L484_012663, L484_012834, L484_012842, L484_012942, L484_013052, L484_013129, L484_013266, L484_013360, L484_013377, L484_013387,
L484_013461, L484_013539, L484_013588, L484_013609, L484_013683, L484_013844, L484_013877, L484_013942, L484_013982, L484_014089, L484_014147, L484_014191, L484_014199, L484_014490, L484_014499, L484_014661, L484_014838, L484_015019, L484_015022, L484_015110, L484_015325, L484_015349, L484_015421, L484_015425, L484_015510,
L484_015515, L484_015751, L484_015862, L484_015887, L484_015975, L484_016305, L484_016360, L484_016377, L484_016382, L484_016618, L484_016986, L484_017253, L484_017257, L484_017474, L484_017584, L484_017672, L484_017781, L484_017806, L484_017848, L484_017874, L484_017976, L484_018050, L484_018260, L484_018377, L484_018796,
L484_018851, L484_018976, L484_018982, L484_019165, L484_019431, L484_019432, L484_019552, L484_020061, L484_020078, L484_020248, L484_020372, L484_020513, L484_020514, L484_020635, L484_020867, L484_020923, L484_020959, L484_021087, L484_021185, L484_021214, L484_021387, L484_021467, L484_021493, L484_021787, L484_022065,
L484_022156, L484_022173, L484_022323, L484_022514, L484_022745, L484_022755, L484_022921, L484_022968, L484_022972, L484_023274, L484_023311, L484_023363, L484_023436, L484_023516, L484_023517, L484_023522, L484_023556, L484_023603, L484_023630, L484_023636, L484_023641, L484_023665, L484_023669, L484_023898, L484_023922,
L484_023969, L484_024366, L484_024370, L484_024371, L484_024373, L484_024394, L484_024406, L484_024471, L484_024582, L484_024593, L484_024699, L484_024784, L484_024878, L484_024988, L484_025085, L484_025119, L484_025210, L484_025761, L484_026178, L484_026215, L484_026251, L484_026568, L484_026578, L484_026649, L484_026661,
L484_026687, L484_026716, L484_027219, L484_027221, L484_027504, L484_027518, L484_027523, L484_027574, L484_027627, L484_027724, L484_027729, L484_027781, L484_027810, L484_027819, L484_027872, L484_027968, Protein
